One subsystem of Path2Models BMID000000140280, a genome-scale metabolic model of Mycobacterium intracellulare MOTT-64: 24 reactions and 67 genes.
The model assigns no subsystems; reactions are grouped by the KEGG pathway of their KEGG reaction, so a group may be only a fragment of its pathway. Arrows are two-way because the pipeline did not curate directions.

1. succinyl-CoA:acetoacetate CoA-transferase, EC 2.8.3.5
   acetoacetate + succinyl-CoA(5-) <=> acetoacetyl-CoA(4-) + succinate(2-)  (intracellular)
   Genes: OCQ_RS27245 [OCQ_47990]
   KEGG R00410

2. Acetyl-CoA:acetyl-CoA C-acetyltransferase, EC 2.3.1.16, 2.3.1.9
   CoA + acetoacetyl-CoA(4-) <=> 2 acetyl-CoA(4-)  (intracellular)
   Genes: fadA6 [OCQ_05280] or OCQ_RS02660 [OCQ_05400] or OCQ_RS02765 [OCQ_05610] or OCQ_RS03670 [OCQ_07390] or OCQ_RS04270 [OCQ_08610] or OCQ_RS04560 [OCQ_09200] or OCQ_RS04735 [OCQ_09570] or OCQ_RS05460 [OCQ_11060] or OCQ_RS06785 [OCQ_13750] or OCQ_RS06925 [OCQ_14030] or OCQ_RS08145 [OCQ_16500] or OCQ_RS08155 [OCQ_16520] or OCQ_RS08230 [OCQ_16670] or OCQ_RS09740 [OCQ_19740] or OCQ_RS12445 [OCQ_25370] or OCQ_RS14105 [OCQ_28900] or OCQ_RS14280 [OCQ_29260] or OCQ_RS18955 [OCQ_38900] or OCQ_RS23995 [OCQ_49270]
   KEGG R00238

3. (S)-3-hydroxy-3-methylglutaryl-CoA acetoacetate-lyase (acetyl-CoA-forming), EC 4.1.3.4
   acetoacetate + acetyl-CoA(4-) <=> (3S)-3-hydroxy-3-methylglutaryl-CoA(5-)  (intracellular)
   Genes: OCQ_RS19470 [OCQ_39930]
   KEGG R01360

4. 3-Methylcrotonoyl-CoA:carbon-dioxide ligase (ADP-forming), EC 6.4.1.4
   H(+) + ADP + phosphate + 3-methylglutaconyl-CoA <=> ATP + 3-methylbut-2-enoyl-CoA + bicarbonate  (intracellular)
   Genes: OCQ_RS07435 [OCQ_15030]
   KEGG R04138

5. Propanoyl-CoA:carbon-dioxide ligase (ADP-forming), EC 6.4.1.3
   H(+) + (S)-methylmalonyl-CoA(5-) + ADP + phosphate <=> ATP + bicarbonate + propionyl-CoA(4-)  (intracellular)
   Genes: OCQ_RS04800 [OCQ_09700] or OCQ_RS20680 [OCQ_42440]
   KEGG R01859

6. (S)-Methylmalonate semialdehyde:NAD+ oxidoreductase (CoA-propanoylating), EC 1.2.1.27
   CoA + NAD(+) + (S)-methylmalonate semialdehyde <=> NADH(2-) + CO(2) + propionyl-CoA(4-)  (intracellular)
   Genes: OCQ_RS21545 [OCQ_44190]
   KEGG R00935

7. R07603, EC 1.2.4.4
   2 H(+) + (S)-3-methyl-2-oxovalerate + Thiamine diphosphate <=> CO(2) + 2-Methyl-1-hydroxybutyl-TPP  (intracellular)
   Genes: OCQ_RS03205 [OCQ_06500] or OCQ_RS20815 [OCQ_42720] or lpdA [OCQ_46880]
   KEGG R07603

8. R07604, EC 1.2.4.4
   H(+) + [Dihydrolipoyllysine-residue (2-methylpropanoyl)transferase] S-(2-methylbutanoyl)dihydrolipoyllysine + Thiamine diphosphate <=> 2-Methyl-1-hydroxybutyl-TPP + Enzyme N6-(lipoyl)lysine  (intracellular)
   Genes: OCQ_RS03205 [OCQ_06500] or OCQ_RS20815 [OCQ_42720] or lpdA [OCQ_46880]
   KEGG R07604

9. enzyme N6-(dihydrolipoyl)lysine:NAD+ oxidoreductase, EC 1.8.1.4
   H(+) + NADH(2-) + Enzyme N6-(lipoyl)lysine <=> dihydrolipoylprotein + NAD(+)  (intracellular)
   Genes: OCQ_RS03205 [OCQ_06500] or OCQ_RS20815 [OCQ_42720] or lpdA [OCQ_46880] or OCQ_RS07640 [OCQ_15420] or OCQ_RS07645 [OCQ_15430] or sucB [OCQ_21340] or OCQ_RS03680 [OCQ_07410] or pdhA [OCQ_15080] or bkdB [OCQ_15090] or OCQ_RS07470 [OCQ_15100] or aceE [OCQ_20940] or OCQ_RS12900 [OCQ_26360] or OCQ_RS12905 [OCQ_26370]
   KEGG R07618

10. (S)-2-methylbutanoyl-CoA:enzyme N6-(dihydrolipoyl)lysine S-(2-methylbutanoyl)transferase, EC 2.3.1.168
   dihydrolipoylprotein + 2-methylbutanoyl-CoA <=> CoA + [Dihydrolipoyllysine-residue (2-methylpropanoyl)transferase] S-(2-methylbutanoyl)dihydrolipoyllysine  (intracellular)
   Genes: OCQ_RS03205 [OCQ_06500] or OCQ_RS20815 [OCQ_42720] or lpdA [OCQ_46880]
   KEGG R03174

11. 3-Hydroxy-2-methylpropanoate:NAD+ oxidoreductase, EC 1.1.1.31, 1.1.1.35
   3-hydroxy-2-isobutyrate + NAD(+) <=> H(+) + NADH(2-) + (S)-methylmalonate semialdehyde  (intracellular)
   Genes: OCQ_RS04275 [OCQ_08620]
   KEGG R05066

12. L-3-amino-isobutanoate:2-oxoglutarate aminotransferase, EC 2.6.1.22
   2-oxoglutarate + (S)-3-aminoisobutyric acid zwitterion <=> L-glutamate + (S)-methylmalonate semialdehyde  (intracellular)
   Genes: gabT [OCQ_34180]
   KEGG R04188

13. L-Valine:2-oxoglutarate aminotransferase, EC 2.6.1.42, 2.6.1.6
   3-methyl-2-oxobutanoate + L-glutamate <=> L-valine zwitterion + 2-oxoglutarate  (intracellular)
   Genes: OCQ_RS10550 [OCQ_21410] or OCQ_RS23510 [OCQ_48250]
   KEGG R01214

14. L-Isoleucine:2-oxoglutarate aminotransferase, EC 2.6.1.42, 2.6.1.67
   2-oxoglutarate + L-isoleucine zwitterion <=> (S)-3-methyl-2-oxovalerate + L-glutamate  (intracellular)
   Genes: OCQ_RS10550 [OCQ_21410]
   KEGG R02199

15. L-Isoleucine:oxygen oxidoreductase (deaminating), EC 1.4.3.2
   H2O + L-isoleucine zwitterion + dioxygen <=> NH4(+) + hydrogen peroxide + (S)-3-methyl-2-oxovalerate  (intracellular)
   Genes: OCQ_RS10550 [OCQ_21410]
   KEGG R02197

16. L-leucine:NAD+ oxidoreductase (deaminating), EC 1.4.1.9
   H(+) + NADH(2-) + NH4(+) + 4-methyl-2-oxopentanoate <=> L-leucine zwitterion + H2O + NAD(+)  (intracellular)
   Genes: OCQ_RS10550 [OCQ_21410]
   KEGG R01088

17. L-Leucine:2-oxoglutarate aminotransferase, EC 2.6.1.42, 2.6.1.6, 2.6.1.67
   4-methyl-2-oxopentanoate + L-glutamate <=> L-leucine zwitterion + 2-oxoglutarate  (intracellular)
   Genes: OCQ_RS10550 [OCQ_21410]
   KEGG R01090

18. (2S,3S)-3-hydroxy-2-methylbutanoyl-CoA:NAD+ oxidoreductase, EC 1.1.1.178, 1.1.1.35
   H(+) + NADH(2-) + 2-methylacetoacetyl-CoA(4-) <=> (2S,3S)-3-hydroxy-2-methylbutanoyl-CoA(4-) + NAD(+)  (intracellular)
   Genes: OCQ_RS04275 [OCQ_08620]
   KEGG R04203

19. (2S,3S)-3-Hydroxy-2-methylbutanoyl-CoA hydro-liase, EC 4.2.1.17
   H2O + 2-methylbut-2-enoyl-CoA <=> (2S,3S)-3-hydroxy-2-methylbutanoyl-CoA(4-)  (intracellular)
   Genes: OCQ_RS01245 [OCQ_02510] or echA20 [OCQ_05340] or OCQ_RS02800 [OCQ_05680] or OCQ_RS02915 [OCQ_05930] or OCQ_RS04275 [OCQ_08620] or OCQ_RS04510 [OCQ_09100] or OCQ_RS04790 [OCQ_09680] or OCQ_RS05440 [OCQ_11020] or OCQ_RS05445 [OCQ_11030] or OCQ_RS05895 [OCQ_11960] or OCQ_RS08930 [OCQ_18100] or OCQ_RS14275 [OCQ_29250] or OCQ_RS15670 [OCQ_32220] or OCQ_RS17155 [OCQ_35270] or OCQ_RS17715 [OCQ_36380] or OCQ_RS18770 [OCQ_38520] or OCQ_RS21940 [OCQ_45030] or OCQ_RS21950 [OCQ_45050] or OCQ_RS22135 [OCQ_45410] or OCQ_RS22880 [OCQ_46950] or OCQ_RS24210 [OCQ_49740]
   KEGG R04204

20. L-Valine:NAD+ oxidoreductase(deaminating), EC 1.4.1.23, 1.4.1.9
   H(+) + NADH(2-) + NH4(+) + 3-methyl-2-oxobutanoate <=> L-valine zwitterion + H2O + NAD(+)  (intracellular)
   Genes: OCQ_RS10550 [OCQ_21410] or OCQ_RS23510 [OCQ_48250]
   KEGG R01434

21. 3-Hydroxyisopentyl-CoA hydro-lyase, EC 4.2.1.17
   H2O + 3-methylbut-2-enoyl-CoA <=> 3-hydroxyisovaleryl-CoA  (intracellular)
   Genes: OCQ_RS01245 [OCQ_02510] or echA20 [OCQ_05340] or OCQ_RS02800 [OCQ_05680] or OCQ_RS02915 [OCQ_05930] or OCQ_RS04275 [OCQ_08620] or OCQ_RS04510 [OCQ_09100] or OCQ_RS04790 [OCQ_09680] or OCQ_RS05440 [OCQ_11020] or OCQ_RS05445 [OCQ_11030] or OCQ_RS05895 [OCQ_11960] or OCQ_RS08930 [OCQ_18100] or OCQ_RS14275 [OCQ_29250] or OCQ_RS15670 [OCQ_32220] or OCQ_RS17155 [OCQ_35270] or OCQ_RS17715 [OCQ_36380] or OCQ_RS18770 [OCQ_38520] or OCQ_RS21940 [OCQ_45030] or OCQ_RS21950 [OCQ_45050] or OCQ_RS22135 [OCQ_45410] or OCQ_RS22880 [OCQ_46950] or OCQ_RS24210 [OCQ_49740]
   KEGG R04137

22. (R)-Methylmalonyl-CoA CoA-carbonylmutase, EC 5.4.99.2
   succinyl-CoA(5-) <=> (R)-methylmalonyl-CoA(5-)  (intracellular)
   Genes: OCQ_RS03595 [OCQ_07230] or OCQ_RS03600 [OCQ_07240] or scpA [OCQ_31920] or mutA [OCQ_31930]
   KEGG R00833

23. Methylmalonyl-CoA epimerase, EC 5.1.99.1
   (R)-methylmalonyl-CoA(5-) <=> (S)-methylmalonyl-CoA(5-)  (intracellular)
   Genes: mce [OCQ_13740]
   KEGG R02765

24. (S)-3-Hydroxyisobutyryl-CoA hydro-lyase, EC 4.2.1.17
   H2O + methacrylyl-CoA <=> (S)-3-hydroxyisobutyryl-CoA  (intracellular)
   Genes: OCQ_RS01245 [OCQ_02510] or echA20 [OCQ_05340] or OCQ_RS02800 [OCQ_05680] or OCQ_RS02915 [OCQ_05930] or OCQ_RS04275 [OCQ_08620] or OCQ_RS04510 [OCQ_09100] or OCQ_RS04790 [OCQ_09680] or OCQ_RS05440 [OCQ_11020] or OCQ_RS05445 [OCQ_11030] or OCQ_RS05895 [OCQ_11960] or OCQ_RS08930 [OCQ_18100] or OCQ_RS14275 [OCQ_29250] or OCQ_RS15670 [OCQ_32220] or OCQ_RS17155 [OCQ_35270] or OCQ_RS17715 [OCQ_36380] or OCQ_RS18770 [OCQ_38520] or OCQ_RS21940 [OCQ_45030] or OCQ_RS21950 [OCQ_45050] or OCQ_RS22135 [OCQ_45410] or OCQ_RS22880 [OCQ_46950] or OCQ_RS24210 [OCQ_49740]
   KEGG R04224

Genes: OCQ_RS03205, OCQ_RS20815, lpdA, OCQ_RS07640, OCQ_RS07645, sucB, OCQ_RS03680, pdhA, bkdB, OCQ_RS07470, aceE, OCQ_RS12900, OCQ_RS12905, fadA6, OCQ_RS02660, OCQ_RS02765, OCQ_RS03670, OCQ_RS04270, OCQ_RS04560, OCQ_RS04735, OCQ_RS05460, OCQ_RS06785, OCQ_RS06925, OCQ_RS08145, OCQ_RS08155, OCQ_RS08230, OCQ_RS09740, OCQ_RS12445, OCQ_RS14105, OCQ_RS14280, OCQ_RS18955, OCQ_RS23995, OCQ_RS19470, OCQ_RS27245, OCQ_RS07435, OCQ_RS01245, echA20, OCQ_RS02800, OCQ_RS02915, OCQ_RS04275, OCQ_RS04510, OCQ_RS04790, OCQ_RS05440, OCQ_RS05445, OCQ_RS05895, OCQ_RS08930, OCQ_RS14275, OCQ_RS15670, OCQ_RS17155, OCQ_RS17715, OCQ_RS18770, OCQ_RS21940, OCQ_RS21950, OCQ_RS22135, OCQ_RS22880, OCQ_RS24210, OCQ_RS10550, OCQ_RS23510, OCQ_RS03595, OCQ_RS03600, scpA, mutA, mce, OCQ_RS04800, OCQ_RS20680, OCQ_RS21545, gabT

Subsystem: Valine, leucine and isoleucine degradation